Organism: Pragia fontium 24613, genome GCF_001026985.1 (Gammaproteobacteria); 6 of 46 orthologous groups of one pathway present.

- Cas1, CRISPR-Cas system-associated integrase Cas1 (COG1518): QQ39_RS16675 (WP_047782210.1, 329 aa)
- Cas3f, CRISPR-Cas type I-F system-associated endonuclease/helicase Cas3f, fused to Cas2 domain (COG5932): QQ39_RS07545 (WP_082118950.1, 1051 aa), QQ39_RS16670 (WP_047782209.1, 1124 aa)
- Cas5f, CRISPR-Cas system type I-F effector complex subunit Cas5f/Csy2,  RAMP superfamily (COG5933): QQ39_RS07555 (WP_047780695.1, 323 aa), QQ39_RS16660 (WP_047782207.1, 297 aa)
- Cas6f, CRISPR-Cas system endoribonuclease Cas6f/Csy4, RAMP superfamily (COG5935): QQ39_RS07565 (WP_053007560.1, 204 aa), QQ39_RS16650 (WP_047782205.1, 212 aa)
- Cas7f, CRISPR-Cas system type I-F effector complex subunit Cas7f/Csy3,  RAMP superfamily (COG5936): QQ39_RS07560 (WP_047780696.1, 331 aa), QQ39_RS16655 (WP_047782206.1, 347 aa)
- Cas8f, CRISPR-Cas system type I-F effector complex large subunit Cas8f (COG5943): QQ39_RS07550 (WP_047780694.1, 433 aa), QQ39_RS16665 (WP_047782208.1, 420 aa)
Not found in this genome: Cas3 (COG1203), Csm5 (COG1332), Cmr4 (COG1336), Csm3 (COG1337), Cas2 (COG1343), Cas10 (COG1353), Cmr1 (COG1367), Csm2 (COG1421), Cas4 (COG1468), Csx1 (COG1517), Csm4 (COG1567), Cas6 (COG1583), Cmr6 (COG1604), Cas5 (COG1688), Cmr3 (COG1769), Cas7 (COG1857), Cas3 (COG2254), Cmr5 (COG3337), Csa3 (COG3415), Cas9 (COG3513), Cas7 (COG3649), Csm6 (COG4006), Cas4 (COG4343), Cas6a (COG5551), Cas10d (COG5930), Cas12a (COG5931), Cas6e (COG5934), Cas8a4 (COG5937), Cas8b1 (COG5938), Cas8b2 (COG5939), Cas8b3 (COG5940), Cas8c (COG5941), Cas8e (COG5942), Cas8g1 (COG5944), Csb1gr7 (COG5945), Csb5gr5 (COG5946), Csc1gr5 (COG5947), Csc2gr7 (COG5948), Cse2gr11 (COG5949), Csx10gr5 (COG5950)

Pathway or system: CRISPR-Cas system.
